Organism: Labrys KNU-23, genome GCF_008330945.1 (Alphaproteobacteria); 7 of 7 orthologous groups of one pathway present.

- SsuD, Pyrimidine monooxygenase RutA (COG2141; EC 1.14.99.46): FZC33_RS00910 (WP_149249145.1, 460 aa), FZC33_RS00955 (WP_149249153.1, 446 aa), FZC33_RS00960 (WP_149250673.1, 456 aa), FZC33_RS00980 (WP_149249157.1, 463 aa), FZC33_RS00985 (WP_149249158.1, 457 aa), FZC33_RS00995 (WP_149249160.1, 450 aa), FZC33_RS02440 (WP_149249399.1, 370 aa), FZC33_RS03480 (WP_149249592.1, 356 aa), FZC33_RS04625 (WP_149249798.1, 438 aa), FZC33_RS05935 (WP_149250036.1, 345 aa), FZC33_RS06255 (WP_149250095.1, 451 aa), FZC33_RS07415 (WP_149250292.1, 327 aa), FZC33_RS09005 (WP_149250558.1, 473 aa), FZC33_RS09015 (WP_149250560.1, 481 aa), FZC33_RS11590 (WP_149251180.1, 340 aa), FZC33_RS14410 (WP_149251683.1, 336 aa), FZC33_RS15330 (WP_149251841.1, 347 aa), FZC33_RS20130 (WP_149252691.1, 439 aa), FZC33_RS21170 (WP_149252872.1, 351 aa), FZC33_RS21195 (WP_149252877.1, 448 aa), FZC33_RS21200 (WP_149252878.1, 344 aa), FZC33_RS23820 (WP_149253353.1, 474 aa), FZC33_RS30665 (WP_149254597.1, 397 aa), FZC33_RS30670 (WP_149254598.1, 461 aa)
  (1) uracil + FMNH2 + NADH + O2 = (Z)-3-ureidoacrylate + FMN + NAD(+) + H2O + H(+). (2) thymine + FMNH2 + NADH + O2 = (Z)-2-methylureidoacrylate + FMN + NAD(+) + H2O + H(+)
- PncA, Ureidoacrylate amidohydrolase (COG1335; EC 3.5.1.110): FZC33_RS02110 (WP_149249347.1, 213 aa), FZC33_RS02125 (WP_149249349.1, 216 aa), FZC33_RS03940 (WP_149249672.1, 189 aa), FZC33_RS05110 (WP_187829342.1, 226 aa), FZC33_RS07715 (WP_149250342.1, 231 aa), FZC33_RS09845 (WP_149250870.1, 229 aa), FZC33_RS09865 (WP_149250874.1, 208 aa), FZC33_RS12125 (WP_149251273.1, 196 aa), FZC33_RS17605 (WP_149252242.1, 215 aa), FZC33_RS24900 (WP_068290711.1, 212 aa), FZC33_RS25980 (WP_149253750.1, 205 aa), FZC33_RS28225 (WP_149254156.1, 182 aa), FZC33_RS30795 (WP_149254620.1, 224 aa)
  (1) (Z)-3-ureidoacrylate + H2O + H(+) = (Z)-3-aminoacrylate + NH4(+) + CO2. (2) (Z)-2-methylureidoacrylate + H2O + H(+) = (Z)-2-methylaminoacrylate + NH4(+) + CO2
- RidA, Enamine deaminase RidA (COG0251; EC 3.5.99.10): FZC33_RS01160 (WP_149249189.1, 115 aa), FZC33_RS08785 (WP_210249950.1, 139 aa), FZC33_RS09455 (WP_149250629.1, 163 aa), FZC33_RS11630 (WP_149251187.1, 114 aa), FZC33_RS15465 (WP_149251864.1, 158 aa), FZC33_RS16510 (WP_149252047.1, 128 aa), FZC33_RS18225 (WP_149252342.1, 128 aa), FZC33_RS18455 (WP_149252384.1, 133 aa), FZC33_RS19020 (WP_149252494.1, 121 aa), FZC33_RS23005 (WP_068292912.1, 116 aa), FZC33_RS23925 (WP_149253371.1, 139 aa), FZC33_RS27865 (WP_149254091.1, 126 aa), FZC33_RS28715 (WP_149254238.1, 152 aa), FZC33_RS31840 (WP_149254788.1, 155 aa), FZC33_RS33565 (WP_149255086.1, 136 aa), FZC33_RS33800 (WP_149255132.1, 114 aa), FZC33_RS33875 (WP_149255147.1, 114 aa)
  (1) 2-iminobutanoate + H2O = 2-oxobutanoate + NH4(+). (2) 2-iminopropanoate + H2O = pyruvate + NH4(+)
- NfnB, Malonic semialdehyde reductase (COG0778; EC 1.1.1.298): FZC33_RS12110 (WP_149251270.1, 219 aa), FZC33_RS12350 (WP_149251316.1, 192 aa), FZC33_RS27250 (WP_149253983.1, 245 aa)
  3-hydroxypropanoate + NADP(+) = 3-oxopropanoate + NADPH + H(+)
- YdfG, 3-hydroxy acid dehydrogenase (COG4221; 1.1.1.298;EC 1.1.1.381): FZC33_RS01170 (WP_149249191.1, 237 aa), FZC33_RS04815 (WP_149249833.1, 247 aa), FZC33_RS06420 (WP_149250121.1, 249 aa), FZC33_RS13360 (WP_149251495.1, 242 aa), FZC33_RS17630 (WP_149252246.1, 244 aa), FZC33_RS20420 (WP_149252741.1, 286 aa), FZC33_RS20805 (WP_149252809.1, 236 aa), FZC33_RS23285 (WP_149253254.1, 251 aa), FZC33_RS26720 (WP_149253890.1, 232 aa)
  3-hydroxypropanoate + NADP(+) = 3-oxopropanoate + NADPH + H(+); L-allo-threonine + NADP(+) = aminoacetone + CO2 + NADPH
- RutF, NADH-flavin reductase (COG1853; EC 1.5.1.42): FZC33_RS02735 (WP_149250704.1, 203 aa), FZC33_RS03830 (WP_149249653.1, 170 aa), FZC33_RS05940 (WP_149250037.1, 311 aa), FZC33_RS26190 (WP_149253789.1, 178 aa), FZC33_RS26950 (WP_149253932.1, 201 aa), FZC33_RS30650 (WP_149254594.1, 169 aa), FZC33_RS33700 (WP_246683755.1, 202 aa), FZC33_RS34565 (WP_187829409.1, 386 aa)
  FMNH2 + NAD(+) = FMN + NADH + 2 H(+)
- UraA, Xanthine/uracil permease (COG2233): FZC33_RS17560 (WP_149252233.1, 495 aa), FZC33_RS22130 (WP_149253047.1, 647 aa)

Pathway or system: Pyrimidine degradation.
